# Fluorobenzoate degradation - Pseudomonas citronellolis
KEGG pathway pcq00364
Organism: Pseudomonas citronellolis (Prokaryotes > Bacteria > other Gammaproteobacteria > Pseudomonas)
Projected from a reference pathway through KEGG orthologs, so not all of it need apply to this organism.
Class: Metabolism > Xenobiotics biodegradation and metabolism

Reactions:
  2-Bromomaleylacetate => 2-Maleylacetate. 2-Bromomaleylacetate + NADH + H+ <=> 2-Maleylacetate + NAD+ + Bromide (R07781, EC 1.3.1.32). Catalysed by maleylacetate reductase: tfdF_1 (PcP3B5_26700), tfdF_2 (PcP3B5_37670).
  2-Fluorobenzoate => 2-Fluorocyclohexadiene-cis,cis-1,2-diol-1-carboxylate. 2-Fluorobenzoate + NADH + H+ + Oxygen <=> 2-Fluorocyclohexadiene-cis,cis-1,2-diol-1-carboxylate + NAD+ (R08100, EC 1.14.12.10). Catalysed by benzoate/toluate 1,2-dioxygenase subunit alpha: cbdA (PcP3B5_23330); benzoate/toluate 1,2-dioxygenase subunit beta: cbdB (PcP3B5_23340); benzoate/toluate 1,2-dioxygenase reductase component: benC (PcP3B5_23350).
  2-Fluorobenzoate => 6-Fluorocyclohexadiene-cis,cis-1,2-diol-1-carboxylate. 2-Fluorobenzoate + NADH + H+ + Oxygen <=> 6-Fluorocyclohexadiene-cis,cis-1,2-diol-1-carboxylate + NAD+ (R08101, EC 1.14.12.10). Catalysed by benzoate/toluate 1,2-dioxygenase subunit alpha: cbdA; benzoate/toluate 1,2-dioxygenase subunit beta: cbdB; benzoate/toluate 1,2-dioxygenase reductase component: benC.
  3-Fluorocatechol => 2-Fluoro-cis,cis-muconate. 3-Fluorocatechol + Oxygen <=> 2-Fluoro-cis,cis-muconate (R08114, EC 1.13.11.1). Catalysed by catechol 1,2-dioxygenase: catA_1 (PcP3B5_23430), catA_2 (PcP3B5_25280).
  4-Fluorocatechol => 3-Fluoro-cis,cis-muconate. 4-Fluorocatechol + Oxygen <=> 3-Fluoro-cis,cis-muconate (R08115, EC 1.13.11.1). Catalysed by catechol 1,2-dioxygenase: catA_1, catA_2.
  3-Fluoro-cis,cis-muconate <=> 4-Fluoromuconolactone (R08116, EC 5.5.1.1). Catalysed by muconate cycloisomerase: catB (PcP3B5_23410).
  3-Fluorobenzoate => 3-Fluorocyclohexadiene-cis,cis-1,2-diol-1-carboxylate. 3-Fluorobenzoate + NADH + Oxygen + H+ <=> 3-Fluorocyclohexadiene-cis,cis-1,2-diol-1-carboxylate + NAD+ (R08108, EC 1.14.12.10). Catalysed by benzoate/toluate 1,2-dioxygenase subunit alpha: cbdA; benzoate/toluate 1,2-dioxygenase subunit beta: cbdB; benzoate/toluate 1,2-dioxygenase reductase component: benC.
  3-Fluorocyclohexadiene-cis,cis-1,2-diol-1-carboxylate => 3-Fluorocatechol. 3-Fluorocyclohexadiene-cis,cis-1,2-diol-1-carboxylate + NAD+ <=> 3-Fluorocatechol + NADH + CO2 + H+ (R08111, EC 1.3.1.25). Catalysed by dihydroxycyclohexadiene carboxylate dehydrogenase: lvr (PcP3B5_23360).
  3-Fluorobenzoate => 5-Fluorocyclohexadiene-cis,cis-1,2-diol-1-carboxylate. 3-Fluorobenzoate + NADH + H+ + Oxygen <=> 5-Fluorocyclohexadiene-cis,cis-1,2-diol-1-carboxylate + NAD+ (R08109, EC 1.14.12.10). Catalysed by benzoate/toluate 1,2-dioxygenase subunit alpha: cbdA; benzoate/toluate 1,2-dioxygenase subunit beta: cbdB; benzoate/toluate 1,2-dioxygenase reductase component: benC.
  5-Fluorocyclohexadiene-cis,cis-1,2-diol-1-carboxylate => 4-Fluorocatechol. 5-Fluorocyclohexadiene-cis,cis-1,2-diol-1-carboxylate + NAD+ <=> 4-Fluorocatechol + NADH + CO2 + H+ (R08112, EC 1.3.1.25). Catalysed by dihydroxycyclohexadiene carboxylate dehydrogenase: lvr.
  4-Fluorobenzoate => 4-Fluorocyclohexadiene-cis,cis-1,2-diol-1-carboxylate. 4-Fluorobenzoate + NADH + H+ + Oxygen <=> 4-Fluorocyclohexadiene-cis,cis-1,2-diol-1-carboxylate + NAD+ (R08110, EC 1.14.12.10). Catalysed by benzoate/toluate 1,2-dioxygenase subunit alpha: cbdA; benzoate/toluate 1,2-dioxygenase subunit beta: cbdB; benzoate/toluate 1,2-dioxygenase reductase component: benC.
  4-Fluorocyclohexadiene-cis,cis-1,2-diol-1-carboxylate => 4-Fluorocatechol. 4-Fluorocyclohexadiene-cis,cis-1,2-diol-1-carboxylate + NAD+ <=> 4-Fluorocatechol + NADH + CO2 + H+ (R08113, EC 1.3.1.25). Catalysed by dihydroxycyclohexadiene carboxylate dehydrogenase: lvr.
